Pathway: Glycerophospholipid metabolism - Croceibacter atlanticus
KEGG pathway cat00564
Organism: Croceibacter atlanticus (Prokaryotes > Bacteria > Bacteroidota > Croceibacter)
Projected from a reference pathway through KEGG orthologs, so not all of it need apply to this organism.
Class: Metabolism > Lipid metabolism

Phosphatidylethanolamine (PE) biosynthesis, PA => PS => PE (module M00093, complete in this genome)
Step 1: Phosphatidate => CDP-diacylglycerol. CTP + Phosphatidate <=> Diphosphate + CDP-diacylglycerol (R01799, EC 2.7.7.41). Catalysed by phosphatidate cytidylyltransferase: CA2559_07921.
Step 2: CDP-diacylglycerol => Phosphatidylserine. CDP-diacylglycerol + L-Serine <=> CMP + Phosphatidylserine (R01800, EC 2.7.8.8). Catalysed by CDP-diacylglycerol---serine O-phosphatidyltransferase: CA2559_12373.
Step 3: Phosphatidylserine => Phosphatidylethanolamine. Phosphatidylserine <=> Phosphatidylethanolamine + CO2 (R02055, EC 4.1.1.65). Catalysed by phosphatidylserine decarboxylase: CA2559_07916.

Further reactions
- 1,2-Diacyl-sn-glycerol => Phosphatidate. ATP + 1,2-Diacyl-sn-glycerol <=> ADP + Phosphatidate (R02240, EC 2.7.1.107). Catalysed by diacylglycerol kinase (ATP): CA2559_06245.
- sn-Glycero-3-phosphocholine => sn-Glycerol 3-phosphate + Choline. sn-Glycero-3-phosphocholine + H2O <=> Choline + sn-Glycerol 3-phosphate (R01030, EC 3.1.4.46). Catalysed by glycerophosphoryl diester phosphodiesterase: CA2559_04965.
- sn-Glycerol 3-phosphate <=> Glycerone phosphate. sn-Glycerol 3-phosphate + NAD+ <=> Glycerone phosphate + NADH + H+ (R00842, EC 1.1.1.94). Catalysed by glycerol-3-phosphate dehydrogenase (NAD(P)+): CA2559_02220.
- 1-Acyl-sn-glycerol 3-phosphate => Phosphatidate. Phosphatidate + CoA <=> 1-Acyl-sn-glycerol 3-phosphate + Acyl-CoA (R02241, EC 2.3.1.51). Catalysed by 1-acyl-sn-glycerol-3-phosphate acyltransferase: CA2559_03500, CA2559_03710.
- sn-Glycerol 3-phosphate <=> Glycerone phosphate. sn-Glycerol 3-phosphate + NADP+ <=> Glycerone phosphate + NADPH + H+ (R00844, EC 1.1.1.94). Catalysed by glycerol-3-phosphate dehydrogenase (NAD(P)+): CA2559_02220.
- sn-Glycero-3-phosphoethanolamine => Ethanolamine + sn-Glycerol 3-phosphate. sn-Glycero-3-phosphoethanolamine + H2O <=> Ethanolamine + sn-Glycerol 3-phosphate (R01470, EC 3.1.4.46). Catalysed by glycerophosphoryl diester phosphodiesterase: CA2559_04965.
- Phosphatidylglycerol => Cardiolipin. 2 Phosphatidylglycerol <=> Cardiolipin + Glycerol (R07390, EC 2.7.8.-). Catalysed by cardiolipin synthase A/B: CA2559_12853.

Modules complete in this genome
- Phosphatidylethanolamine (PE) biosynthesis, PA => PS => PE (M00093)
